One subsystem of pAo_RIB40 (panAsp-GEM), a genome-scale metabolic model of Aspergillus oryzae: 31 reactions and 31 genes.

reaction | equation | compartment | EC | gene rule | PMID
Methylglyoxal synthase | glycerone phosphate => methylglyoxal + phosphate | cytoplasm | 4.2.3.3 | - | -
NADP-dependent methylglyoxal reductase | methylglyoxal + NADPH <=> (R)-lactaldehyde + NADP(+) | cytoplasm | 1.1.1.283 | cluster_5045 | -
NADP-dependent aldehyde dehydrogenase | acetaldehyde + H2O + NADP(+) => acetate + NADPH | cytoplasm | 1.2.1.5 | cluster_5843 | -
Acetyl-coenzyme A synthetase | acetate + ATP + coenzyme A => acetyl-CoA + AMP + diphosphate | cytoplasm | 6.2.1.1 | cluster_2906 | -
Acetyl-CoA hydrolase | acetyl-CoA + H2O => acetate + coenzyme A | cytoplasm | 3.1.2.1 | cluster_6824 | -
NADP-dependent malic enzyme | (S)-malate + NADP(+) => CO2 + NADPH + pyruvate | cytoplasm | 1.1.1.40 | cluster_2584 | -
Pyruvate decarboxylase | pyruvate => acetaldehyde + CO2 | cytoplasm | 4.1.1.1 | cluster_260 or cluster_6374 or cluster_6594 or cluster_6621 | -
NAD-dependent aldehyde dehydrogenase | acetaldehyde + H2O + NAD(+) => acetate + NADH | cytoplasm | 1.2.1.3, 1.2.1.5 | - | -
Pyruvate carboxylase | ATP + HCO3 + pyruvate => ADP + oxaloacetate + phosphate | cytoplasm | 6.4.1.1 | cluster_1488 | -
D-lactate dehydrogenase | NADH + pyruvate <=> (R)-lactate + NAD(+) | cytoplasm | 1.1.1.28 | cluster_1124 | -
S-(hydroxymethyl)glutathione dehydrogenase | S-(hydroxymethyl)glutathione + NAD(+) => S-formylglutathione + NADH | cytoplasm | 1.1.1.284 | cluster_5655 | -
Esterase | S-formylglutathione + H2O <=> formate + glutathione | cytoplasm | 3.1.2.12 | cluster_13664 | -
S-(hydroxymethyl)glutathione synthase | formaldehyde + glutathione <=> S-(hydroxymethyl)glutathione | cytoplasm | 4.4.1.22 | - | -
Lactoylglutathione lyase | methylglyoxal + glutathione <=> (R)-S-lactoylglutathione | cytoplasm | 4.4.1.5 | cluster_586 or cluster_731 | -
Hydroxyacylglutathione hydrolase | H2O + (R)-S-lactoylglutathione => (R)-lactate + glutathione | cytoplasm | 3.1.2.6 | cluster_11837 | -
NAD-dependent formate dehydrogenase | formate + NAD(+) => CO2 + NADH | cytoplasm | 1.2.1.2 | cluster_371 and cluster_371 | -
Lactaldehyde dehydrogenase | H2O + (R)-lactaldehyde + NAD(+) => (R)-lactate + NADH | cytoplasm | 1.2.1.22 | cluster_6670 | -
NAD-dependent alcohol dehydrogenase | methanol + NAD(+) <=> formaldehyde + NADH | cytoplasm | 1.1.1.1 | cluster_2497 or cluster_3742 or cluster_5076 or cluster_9989 | -
NADP-dependent malic enzyme | (S)-malate + NAD(+) => CO2 + NADH + pyruvate | cytoplasm | 1.1.1.38 | cluster_2584 | -
L-lactate dehydrogenase | (S)-lactate + NAD(+) => NADH + pyruvate | cytoplasm | 1.1.1.27 | cluster_9304 | -
Lactaldehyde dehydrogenase | H2O + NAD(+) + (R)-lactaldehyde => (R)-lactate + NADH | mitochondrion | 1.2.1.22 | cluster_6670 | -
D-Lactate dehydrogenase (cytochrome) | 2 ferricytochrome c + (R)-lactate => 2 ferrocytochrome c + pyruvate | mitochondrion | 1.1.2.4 | cluster_2772 or cluster_6545 or cluster_865 | -
Pyruvate carboxylase | ATP + HCO3 + pyruvate => ADP + oxaloacetate + phosphate | mitochondrion | 6.4.1.1 | cluster_1985 | -
Acetyl-coenzyme A synthetase | acetate + ATP + coenzyme A => diphosphate + acetyl-CoA + AMP | peroxisome | 6.2.1.1 | cluster_2906 | -
NAD-dependent aldehyde dehydrogenase | acetaldehyde + H2O + NAD(+) => acetate + NADH | mitochondrion | 1.2.1.3, 1.2.1.5 | cluster_8702 | -
Acetyl-coenzyme A synthetase | acetate + ATP + coenzyme A => acetyl-CoA + AMP + diphosphate | mitochondrion | 6.2.1.1 | cluster_2906 | -
Acetyl-CoA hydrolase | acetyl-CoA + H2O => acetate + coenzyme A | mitochondrion | 3.1.2.1 | cluster_6824 | -
Acetate kinase | acetyl phosphate + ADP <=> acetate + ATP | mitochondrion | 2.7.2.1 | cluster_9013 | -
NAD-dependent formate dehydrogenase | formate + NAD(+) => CO2 + NADH | mitochondrion | 1.2.1.2 | cluster_371 and cluster_371 | -
NADP-dependent malic enzyme | (S)-malate + NADP(+) => CO2 + NADPH + pyruvate | mitochondrion | 1.1.1.40 | cluster_5138 | -
Lactic acid dehydrogenase | 2 ferricytochrome c + (S)-lactate => 2 ferrocytochrome c + pyruvate | mitochondrion | 1.1.2.3 | cluster_7850 | -

Subsystem: Pyruvate metabolism